One subsystem of Chlorella Ohadii GEM (fayazsoleymani/c_ohadii_GEM), a genome-scale metabolic model of Chlorella ohadii: 5 reactions and 7 genes.

1. GDP pyrophosphokinase;GDP diphosphokinase, EC 2.7.6.5
   GDP + ATP -> AMP + ppGpp  (cytoplasm)
   Genes: KAI7836975.1 or KAI7843416.1

2. guanosine-3',5'-bis(diphosphate) 3'-diphosphatase, EC 3.1.7.2
   H2O + ppGpp -> H+ + GDP + diphosphate  (chloroplast)
   Genes: KAI7843416.1

3. GDP kinase, EC 2.7.4.6
   GDP + ATP -> GTP + ADP  (cytoplasm)
   Genes: (KAI7844367.1 and KAI7845218.1 and KAI7845554.1) or KAI7839914.1 or KAI7840054.1

4. guanosine 3'-diphosphate 5'-triphosphate 3'-diphosphatase, EC 3.1.7.2
   pppGpp + H2O -> H+ + GTP + diphosphate  (chloroplast)
   Genes: KAI7843416.1

5. GTP pyrophosphokinase, EC 2.7.6.5
   GTP + ATP -> AMP + pppGpp  (cytoplasm)
   Genes: KAI7836975.1

Subsystem: ppGpp metabolism